One subsystem of Path2Models BMID000000140999, a genome-scale metabolic model of Glaciecola sp. (strain 4H-3-7+YE-5): 34 reactions and 53 genes.
The model assigns no subsystems; reactions are grouped by the KEGG pathway of their KEGG reaction, so a group may be only a fragment of its pathway. Arrows are two-way because the pipeline did not curate directions.

- H2O + cis-aconitate(3-) ⇌ isocitrate(3-) in the intracellular. isocitrate hydro-lyase (cis-aconitate-forming) (EC 4.2.1.3), encoded by Glaag_0925 or Glaag_2975 or Glaag_3116.
- isocitrate(3-) ⇌ succinate(2-) + glyoxylate in the intracellular. isocitrate glyoxylate-lyase (succinate-forming) (EC 4.1.3.1), encoded by Glaag_3189.
- L-serine + glyoxylate ⇌ glycine + 3-hydroxypyruvate in the intracellular. L-Serine:glyoxylate aminotransferase (EC 2.6.1.45), encoded by Glaag_2225 or Glaag_3099.
- (6R)-5,10-methylenetetrahydrofolate + H2O + glycine ⇌ L-serine + (6S)-5,6,7,8-tetrahydrofolate in the intracellular. 5,10-Methylenetetrahydrofolate:glycine hydroxymethyltransferase (EC 2.1.2.1), encoded by Glaag_3099 or Glaag_3587 or MetaCyc_GH3Q_3170_MONOMER.
- H2O + 10-formyltetrahydrofolate(2-) ⇌ H(+) + formate + (6S)-5,6,7,8-tetrahydrofolate in the intracellular. 10-Formyltetrahydrofolate amidohydrolase (EC 3.5.1.10), encoded by Glaag_0559 or MetaCyc_GH3Q_581_MONOMER.
- formate + L-glutamate ⇌ N-formyl-L-glutamate(2-) + H2O in the intracellular. N-Formyl-L-glutamate amidohydrolase (EC 3.5.1.68), no gene assigned.
- H(+) + CO(2) + ferrocytochrome b1 ⇌ formate + ferricytochrome b1 in the intracellular. Formate:ferricytochrome-b1 oxidoreductase (EC 1.2.2.1), encoded by MetaCyc_GH3Q_2985_MONOMER.
- formate + NAD(+) ⇌ NADH(2-) + CO(2) in the intracellular. Formate:NAD+ oxidoreductase (EC 1.2.1.2), encoded by MetaCyc_GH3Q_2985_MONOMER.
- glycine + (6S)-5,6,7,8-tetrahydrofolate + NAD(+) ⇌ NADH(2-) + CO(2) + NH4(+) + (6R)-5,10-methylenetetrahydrofolate in the intracellular. glycine synthase (EC 1.4.4.2, 1.8.1.4, 2.1.2.10), encoded by Glaag_3586 or Glaag_3587 or MetaCyc_GH3Q_3665_MONOMER.
- H(+) + NADH(2-) + oxaloacetate ⇌ NAD(+) + (S)-malate in the intracellular. (S)-malate:NAD+ oxidoreductase (EC 1.1.1.299, 1.1.1.37, 1.1.1.38), encoded by Glaag_0615.
- H2O + acetyl-CoA(4-) + glyoxylate ⇌ H(+) + CoA + (S)-malate in the intracellular. acetyl-CoA:glyoxylate C-acetyltransferase (thioester-hydrolysing, carboxymethyl-forming) (EC 2.3.3.9, 4.1.3.2), encoded by Glaag_3191 or MetaCyc_GH3Q_3262_MONOMER.
- CoA + ATP + (S)-malate ⇌ (S)-malyl-CoA + ADP + phosphate in the intracellular. (S)-Malate:CoA ligase (ADP-forming) (EC 6.2.1.9), encoded by MetaCyc_GH3Q_1835_MONOMER.
- acetyl-CoA(4-) + glyoxylate ⇌ (S)-malyl-CoA in the intracellular. (3S)-3-carboxy-3-hydroxypropanoyl-CoA glyoxylate-lyase (acetyl-CoA-forming) (EC 4.1.3.24), no gene assigned.
- H(+) + NADH(2-) + 3-hydroxypyruvate ⇌ D-glycerate + NAD(+) in the intracellular. D-Glycerate:NAD+ 2-oxidoreductase (EC 1.1.1.26, 1.1.1.29, 1.1.1.79, 1.1.1.81), encoded by Glaag_0427 or Glaag_2946.
- H(+) + 3-phospho-D-glycerate + ADP ⇌ D-glycerate + ATP in the intracellular. ATP:(R)-glycerate 3-phosphotransferase (EC 2.7.1.31), encoded by Glaag_2104.
- H(+) + 3-hydroxypyruvate + NADPH ⇌ D-glycerate + NADP(+) in the intracellular. D-Glycerate:NADP+ 2-oxidoreductase (EC 1.1.1.79, 1.1.1.81, 1.1.1.92), encoded by Glaag_0427 or Glaag_2946 or MetaCyc_GH3Q_444_MONOMER.
- H(+) + 2-hydroxy-3-oxopropanoate + NADPH ⇌ D-glycerate + NADP(+) in the intracellular. (R)-Glycerate:NADP+ oxidoreductase (EC 1.1.1.60), encoded by MetaCyc_GH3Q_2144_MONOMER.
- H(+) + NADPH + glyoxylate ⇌ glycolate + NADP(+) in the intracellular. glycolate:NADP+ oxidoreductase (EC 1.1.1.26, 1.1.1.79), encoded by Glaag_2946 or Glaag_2394.
- hydrogen peroxide + glyoxylate ⇌ glycolate + dioxygen in the intracellular. Glycolate:oxygen 2-oxidoreductase (EC 1.1.3.-, 1.1.3.15), encoded by Glaag_2394 or Glaag_2946.
- H2O + glycolaldehyde + NAD(+) ⇌ 2 H(+) + NADH(2-) + glycolate in the intracellular. glycolaldehyde:NAD+ oxidoreductase (EC 1.2.1.21), encoded by Glaag_1899.
- H2O + 2-phosphonatoglycolate(3-) ⇌ glycolate + phosphate in the intracellular. 2-Phosphoglycolate phosphohydrolase (EC 3.1.3.18), encoded by Glaag_2523 or MetaCyc_GH3Q_2584_MONOMER.
- H(+) + NADH(2-) + glyoxylate ⇌ glycolate + NAD(+) in the intracellular. Glycolate:NAD+ oxidoreductase (EC 1.1.1.26, 1.1.1.29, 1.1.1.79), encoded by Glaag_2394 or Glaag_2946.
- AH2 + glyoxylate ⇌ glycolate + an oxidized electron acceptor in the intracellular. glycolate:acceptor 2-oxidoreductase (EC 1.1.99.14), encoded by Glaag_2394 or Glaag_2946.
- 2 H2O + dioxygen ⇌ 2 hydrogen peroxide in the intracellular. hydrogen-peroxide:hydrogen-peroxide oxidoreductase (EC 1.11.1.21, 1.11.1.6), encoded by Glaag_0554 or Glaag_0770 or Glaag_3302 or MetaCyc_GH3Q_2348_MONOMER or MetaCyc_GH3Q_576_MONOMER or MetaCyc_GH3Q_794_MONOMER or MetaCyc_GH3Q_3374_MONOMER.
- 2 H(+) + 3-phospho-D-glycerate + 2-phosphonatoglycolate(3-) ⇌ D-ribulose 1,5-bisphosphate(4-) + dioxygen in the intracellular. D-Ribulose 1,5-bisphosphate oxygenase (EC 4.1.1.-, 4.1.1.39), encoded by Glaag_0120 or Glaag_2784.
- H(+) + L-glutamine zwitterion + ADP + phosphate ⇌ NH4(+) + ATP + L-glutamate in the intracellular. L-Glutamate:ammonia ligase (ADP-forming) (EC 6.3.1.2), encoded by Glaag_3382 or Glaag_4080 or Glaag_2219 or MetaCyc_GH3Q_3454_MONOMER or MetaCyc_GH3Q_4158_MONOMER.
- 2-oxoglutarate + glycine ⇌ glyoxylate + L-glutamate in the intracellular. Glycine:2-oxoglutarate aminotransferase (EC 2.6.1.4, 2.6.1.44), encoded by Glaag_2225.
- 2 H(+) + 2 reduced ferredoxin + 2-oxoglutarate + L-glutamine zwitterion ⇌ 2 oxidized ferredoxin + 2 L-glutamate in the intracellular. L-glutamate:ferredoxin oxidoreductase (transaminating) (EC 1.4.7.1), encoded by MetaCyc_GH3Q_3830_MONOMER or MetaCyc_GH3Q_3829_MONOMER.
- pyruvate + glyoxylate ⇌ 4-hydroxy-2-oxoglutarate(2-) in the intracellular. 4-hydroxy-2-oxoglutarate glyoxylate-lyase (pyruvate-forming) (EC 4.1.1.3, 4.1.2.14, 4.1.3.16), encoded by Glaag_1631 or Glaag_3434.
- 3-hydroxypyruvate ⇌ 2-hydroxy-3-oxopropanoate in the intracellular. hydroxypyruvate aldose-ketose-isomerase (EC 5.3.1.22), encoded by Glaag_1604.
- H2O + cis-aconitate(3-) ⇌ citrate in the intracellular. citrate hydro-lyase (cis-aconitate-forming) (EC 4.2.1.3, 4.2.1.4), encoded by Glaag_0925 or Glaag_2975 or Glaag_3116 or MetaCyc_GH3Q_953_MONOMER or MetaCyc_GH3Q_3187_MONOMER.
- H2O + acetyl-CoA(4-) + oxaloacetate ⇌ H(+) + CoA + citrate in the intracellular. acetyl-CoA:oxaloacetate C-acetyltransferase (thioester-hydrolysing) (EC 2.3.3.1, 2.3.3.3, 4.1.3.7), encoded by Glaag_1777 or Glaag_1577 or MetaCyc_GH3Q_1828_MONOMER.
- CoA + acetoacetyl-CoA(4-) ⇌ 2 acetyl-CoA(4-) in the intracellular. Acetyl-CoA:acetyl-CoA C-acetyltransferase (EC 2.3.1.16, 2.3.1.9), encoded by Glaag_1403 or Glaag_2028 or Glaag_3896.
- H2O + crotonoyl-CoA(4-) ⇌ (R)-3-hydroxybutanoyl-CoA(4-) in the intracellular. (3R)-3-Hydroxybutanoyl-CoA hydro-lyase (EC 1.1.1.36, 4.2.1.55), no gene assigned.

Genes: Glaag_0925, Glaag_2975, Glaag_3116, MetaCyc_GH3Q_953_MONOMER, MetaCyc_GH3Q_3187_MONOMER, Glaag_1777, Glaag_1577, MetaCyc_GH3Q_1828_MONOMER, Glaag_0615, Glaag_1403, Glaag_2028, Glaag_3896, Glaag_3382, Glaag_4080, Glaag_2219, MetaCyc_GH3Q_3454_MONOMER, MetaCyc_GH3Q_4158_MONOMER, Glaag_2104, Glaag_2225, Glaag_3099, Glaag_3587, MetaCyc_GH3Q_3170_MONOMER, Glaag_0427, Glaag_2946, MetaCyc_GH3Q_444_MONOMER, Glaag_3191, MetaCyc_GH3Q_3262_MONOMER, Glaag_1604, Glaag_1631, Glaag_3434, Glaag_3189, Glaag_0559, MetaCyc_GH3Q_581_MONOMER, Glaag_2394, Glaag_1899, Glaag_2523, MetaCyc_GH3Q_2584_MONOMER, Glaag_3586, MetaCyc_GH3Q_3665_MONOMER, Glaag_0554, Glaag_0770, Glaag_3302, MetaCyc_GH3Q_2348_MONOMER, MetaCyc_GH3Q_576_MONOMER, MetaCyc_GH3Q_794_MONOMER, MetaCyc_GH3Q_3374_MONOMER, Glaag_0120, Glaag_2784, MetaCyc_GH3Q_2985_MONOMER, MetaCyc_GH3Q_3830_MONOMER, MetaCyc_GH3Q_3829_MONOMER, MetaCyc_GH3Q_1835_MONOMER, MetaCyc_GH3Q_2144_MONOMER

Subsystem: Glyoxylate and dicarboxylate metabolism